Alanine, aspartate and glutamate metabolism - Gallaecimonas pentaromativorans 10A
KEGG pathway gpm00250
Organism: Gallaecimonas pentaromativorans 10A
Projected from a reference pathway through KEGG orthologs, so not all of it need apply to this organism.
Only part of this genome's gene assignments is listed here.
Class: Metabolism > Amino acid metabolism

## Reactions
  (S)-1-Pyrroline-5-carboxylate <=> L-Glutamate. (S)-1-Pyrroline-5-carboxylate + NAD+ + 2 H2O <=> L-Glutamate + NADH + H+ (R00707, EC 1.2.1.88). Catalysed by RHH-type transcriptional regulator, proline utilization regulon repressor / proline dehydrogenase / delta 1-pyrroline-5-carboxylate dehydrogenase: putA (AAHF08_04395).
  (S)-1-Pyrroline-5-carboxylate <=> L-Glutamate. (S)-1-Pyrroline-5-carboxylate + NADP+ + 2 H2O <=> L-Glutamate + NADPH + H+ (R00708, EC 1.2.1.88). Catalysed by RHH-type transcriptional regulator, proline utilization regulon repressor / proline dehydrogenase / delta 1-pyrroline-5-carboxylate dehydrogenase: putA.
